Adenosylcobalamin biosynthesis in Pseudomonas xionganensis

Class: Cofactor biosynthesis. Proteins placed by automatic annotation (unreviewed entries).

Sub-pathway: precorrin-2 from uroporphyrinogen III
Step 1 of 1: uroporphyrinogen-III C-methyltransferase (EC 2.1.1.107); precorrin-2 dehydrogenase (EC 1.3.1.76); sirohydrochlorin ferrochelatase (EC 4.99.1.4). Genes: cobA (GJV18_11185, A0A6I4KVC9)
  uroporphyrinogen III + 2 S-adenosyl-L-methionine = precorrin-2 + 2 S-adenosyl-L-homocysteine + H(+) [RHEA:32459]
  precorrin-2 + NAD(+) = sirohydrochlorin + NADH + 2 H(+) [RHEA:15613]
  siroheme + 2 H(+) = sirohydrochlorin + Fe(2+) [RHEA:24360]

Sub-pathway: cob(II)yrinate a,c-diamide from precorrin-2 (aerobic route)
Step 9 of 10: hydrogenobyrinic acid a,c-diamide synthase (glutamine-hydrolyzing) (EC 6.3.5.9). Genes: cobB (GJV18_10680, A0A6I4KUV7)
  hydrogenobyrinate + 2 L-glutamine + 2 ATP + 2 H2O = hydrogenobyrinate a,c-diamide + 2 L-glutamate + 2 ADP + 2 phosphate + 2 H(+) [RHEA:12544]

Sub-pathway: adenosylcobalamin from cob(II)yrinate a,c-diamide
Step 2 of 7: corrinoid adenosyltransferase (EC 2.5.1.17). Genes: cobO (GJV18_10675, A0A6I4L194)
  2 cob(II)yrinate a,c diamide + reduced [electron-transfer flavoprotein] + 2 ATP = 2 adenosylcob(III)yrinate a,c-diamide + 2 triphosphate + oxidized [electron-transfer flavoprotein] + 3 H(+) [RHEA:11528]
  2 cob(II)alamin + reduced [electron-transfer flavoprotein] + 2 ATP = 2 adenosylcob(III)alamin + 2 triphosphate + oxidized [electron-transfer flavoprotein] + 3 H(+) [RHEA:28671]
Step 2 of 7: corrinoid adenosyltransferase (EC 2.5.1.17). Genes: GJV18_05680 (A0A6I4KVP7)
  2 cob(II)alamin + reduced [electron-transfer flavoprotein] + 2 ATP = 2 adenosylcob(III)alamin + 2 triphosphate + oxidized [electron-transfer flavoprotein] + 3 H(+) [RHEA:28671]
  2 cob(II)yrinate a,c diamide + reduced [electron-transfer flavoprotein] + 2 ATP = 2 adenosylcob(III)yrinate a,c-diamide + 2 triphosphate + oxidized [electron-transfer flavoprotein] + 3 H(+) [RHEA:11528]
Step 5 of 7: adenosylcobinamide-phosphate guanylyltransferase (EC 2.7.7.62); adenosylcobinamide kinase (EC 2.7.1.156). Genes: cobU (GJV18_10705, A0A6I4KSW6)
  adenosylcob(III)inamide phosphate + GTP + H(+) = adenosylcob(III)inamide-GDP + diphosphate [RHEA:22712]
  adenosylcob(III)inamide + ATP = adenosylcob(III)inamide phosphate + ADP + H(+) [RHEA:15769]
  adenosylcob(III)inamide + GTP = adenosylcob(III)inamide phosphate + GDP + H(+) [RHEA:15765]
Step 7 of 7: adenosylcobinamide-GDP ribazoletransferase (EC 2.7.8.26). Genes: cobS (GJV18_10720, A0A6I4KYC3)
  alpha-ribazole 5'-phosphate + adenosylcob(III)inamide-GDP = adenosylcob(III)alamin 5'-phosphate + GMP + H(+) [RHEA:23560]
  alpha-ribazole + adenosylcob(III)inamide-GDP = adenosylcob(III)alamin + GMP + H(+) [RHEA:16049]

Not placed at a step:
Member: threonine-phosphate decarboxylase (EC 4.1.1.81). Genes: GJV18_10695 (A0A6I4KUQ8)
  O-phospho-L-threonine + H(+) = (R)-1-aminopropan-2-yl phosphate + CO2 [RHEA:11492]
Other members. Genes: cobQ (GJV18_10700, A0A6I4KVQ6), cobD (GJV18_10690, A0A6I4KZ44)
